Organism: Acetobacter fabarum. Proteins placed by automatic annotation (unreviewed entries).

Sub-pathway: D-alanine from L-alanine
Step 1 of 1: alanine racemase (EC 5.1.1.1). Genes: B8X00_07295 (A0A269XY08)
  L-alanine = D-alanine [RHEA:20249]

Pathway: D-alanine biosynthesis (amino-acid biosynthesis) in Acetobacter fabarum.
